Organism: Novosphingobium umbonatum. Proteins placed by automatic annotation (unreviewed entries).

Other members. Genes: EOE18_13410 (A0A3S2Y780), EOE18_00295 (A0A437NC96), EOE18_01735 (A0A437NDD7)

Pathway: protein glycosylation (protein modification) in Novosphingobium umbonatum.
